# Neuroactive ligand signaling - Leishmania enriettii
KEGG pathway lenr04082
Organism: Leishmania enriettii (Eukaryotes > Protists > Euglenozoa > Kinetoplasts)
Projected from a reference pathway through KEGG orthologs, so not all of it need apply to this organism.
Class: Environmental Information Processing > Signaling molecules and interaction

[Genes]
- CUR178_01184 (94168469): protein kinase A [K04345; EC 2.7.11.11]
